Organism: Psychrobacter luti. Proteins placed by automatic annotation (unreviewed entries).

Sub-pathway: 2-hydroxy-3-oxobutyl phosphate from D-ribulose 5-phosphate
Step 1 of 1: 3,4-dihydroxy-2-butanone-4-phosphate synthase (EC 4.1.99.12). Genes: ribB (FHS24_001062, A0A839TAV3)
  D-ribulose 5-phosphate = (2S)-2-hydroxy-3-oxobutyl phosphate + formate + H(+) [RHEA:18457]

Sub-pathway: 5-amino-6-(D-ribitylamino)uracil from GTP
Step 1 of 4: GTP cyclohydrolase II (EC 3.5.4.25). Genes: ribA (FHS24_001210, A0A839TC40)
  GTP + 4 H2O = 2,5-diamino-6-hydroxy-4-(5-phosphoribosylamino)-pyrimidine + formate + 2 phosphate + 3 H(+) [RHEA:23704]
Step 2 of 4: diaminohydroxyphosphoribosylaminopyrimidine deaminase (EC 3.5.4.26); 5-amino-6-(5-phosphoribosylamino)uracil reductase (EC 1.1.1.193). Genes: FHS24_000950 (A0A839TBC6)
  2,5-diamino-6-hydroxy-4-(5-phosphoribosylamino)-pyrimidine + H2O + H(+) = 5-amino-6-(5-phospho-D-ribosylamino)uracil + NH4(+) [RHEA:21868]
  5-amino-6-(5-phospho-D-ribitylamino)uracil + NADP(+) = 5-amino-6-(5-phospho-D-ribosylamino)uracil + NADPH + H(+) [RHEA:17845]

Sub-pathway: riboflavin from 2-hydroxy-3-oxobutyl phosphate and 5-amino-6-(D-ribitylamino)uracil
Step 1 of 2: 6,7-dimethyl-8-ribityllumazine synthase (EC 2.5.1.78). Genes: ribH (FHS24_002113, A0A839THU5)
  (2S)-2-hydroxy-3-oxobutyl phosphate + 5-amino-6-(D-ribitylamino)uracil = 6,7-dimethyl-8-(1-D-ribityl)lumazine + phosphate + 2 H2O + H(+) [RHEA:26152]

Pathway: riboflavin biosynthesis (cofactor biosynthesis) in Psychrobacter luti.
